Peptidoglycan biosynthesis in Crenobacter luteus

Class: Cell wall biogenesis. Proteins placed by automatic annotation (unreviewed entries).

Member: D-alanine--D-alanine ligase (EC 6.3.2.4). Genes: ddl (AVW16_03730, A0A165EJY3)
  2 D-alanine + ATP = D-alanyl-D-alanine + ADP + phosphate + H(+) [RHEA:11224]
Member: UDP-N-acetylmuramate dehydrogenase (EC 1.3.1.98). Genes: murB (AVW16_02670, A0A163BBV2)
  UDP-N-acetyl-alpha-D-muramate + NADP(+) = UDP-N-acetyl-3-O-(1-carboxyvinyl)-alpha-D-glucosamine + NADPH + H(+) [RHEA:12248]
Member: glutamate racemase (EC 5.1.1.3). Genes: murI (AVW16_12070, A0A161S992)
  L-glutamate = D-glutamate [RHEA:12813]
Member: UDP-N-acetylmuramoyl-L-alanine--D-glutamate ligase (EC 6.3.2.9). Genes: murD (AVW16_03750, A0A163B7U0)
  UDP-N-acetyl-alpha-D-muramoyl-L-alanine + D-glutamate + ATP = UDP-N-acetyl-alpha-D-muramoyl-L-alanyl-D-glutamate + ADP + phosphate + H(+) [RHEA:16429]
Member: UDP-N-acetylglucosamine 1-carboxyvinyltransferase (EC 2.5.1.7). Genes: murA (AVW16_09140, A0A163CW36)
  phosphoenolpyruvate + UDP-N-acetyl-alpha-D-glucosamine = UDP-N-acetyl-3-O-(1-carboxyvinyl)-alpha-D-glucosamine + phosphate [RHEA:18681]
Member: UDP-N-acetylmuramate--L-alanine ligase (EC 6.3.2.8). Genes: murC (AVW16_03735, A0A165EJZ0)
  UDP-N-acetyl-alpha-D-muramate + L-alanine + ATP = UDP-N-acetyl-alpha-D-muramoyl-L-alanine + ADP + phosphate + H(+) [RHEA:23372]
Member: UDP-N-acetylmuramoyl-L-alanyl-D-glutamate--2,6-diaminopimelate ligase (EC 6.3.2.13). Genes: murE (AVW16_03765, A0A165EK00)
  UDP-N-acetyl-alpha-D-muramoyl-L-alanyl-D-glutamate + meso-2,6-diaminopimelate + ATP = UDP-N-acetyl-alpha-D-muramoyl-L-alanyl-gamma-D-glutamyl-meso-2,6-diaminopimelate + ADP + phosphate + H(+) [RHEA:23676]
Member: peptidoglycan glycosyltransferase (EC 2.4.99.28). Genes: AVW16_07990 (A0A161R9J4), ftsW (AVW16_03745, A0A161SAZ4), mrdB (AVW16_03825, A0A161TLC3), mtgA (AVW16_02140, A0A165EMZ3)
  [GlcNAc-(1->4)-Mur2Ac(oyl-L-Ala-gamma-D-Glu-L-Lys-D-Ala-D-Ala)](n)-di-trans,octa-cis-undecaprenyl diphosphate + beta-D-GlcNAc-(1->4)-Mur2Ac(oyl-L-Ala-gamma-D-Glu-L-Lys-D-Ala-D-Ala)-di-trans,octa-cis-undecaprenyl diphosphate = [GlcNAc-(1->4)-Mur2Ac(oyl-L-Ala-gamma-D-Glu-L-Lys-D-Ala-D-Ala)](n+1)-di-trans,octa-cis-undecaprenyl diphosphate + di-trans,octa-cis-undecaprenyl diphosphate + H(+) [RHEA:23708]
Member: UDP-N-acetylmuramoyl-tripeptide--D-alanyl-D-alanine ligase (EC 6.3.2.10). Genes: murF (AVW16_03760, A0A161S3U5)
  D-alanyl-D-alanine + UDP-N-acetyl-alpha-D-muramoyl-L-alanyl-gamma-D-glutamyl-meso-2,6-diaminopimelate + ATP = UDP-N-acetyl-alpha-D-muramoyl-L-alanyl-gamma-D-glutamyl-meso-2,6-diaminopimeloyl-D-alanyl-D-alanine + ADP + phosphate + H(+) [RHEA:28374]
Member: phospho-N-acetylmuramoyl-pentapeptide-transferase (EC 2.7.8.13). Genes: mraY (AVW16_03755, A0A165EJZ6)
  UDP-N-acetyl-alpha-D-muramoyl-L-alanyl-gamma-D-glutamyl-meso-2,6-diaminopimeloyl-D-alanyl-D-alanine + di-trans,octa-cis-undecaprenyl phosphate = di-trans,octa-cis-undecaprenyl diphospho-N-acetyl-alpha-D-muramoyl-L-alanyl-D-glutamyl-meso-2,6-diaminopimeloyl-D-alanyl-D-alanine + UMP [RHEA:28386]
Member: undecaprenyldiphospho-muramoylpentapeptide beta-N-acetylglucosaminyltransferase (EC 2.4.1.227). Genes: murG (AVW16_03740, A0A161S3Y0)
  di-trans,octa-cis-undecaprenyl diphospho-N-acetyl-alpha-D-muramoyl-L-alanyl-D-glutamyl-meso-2,6-diaminopimeloyl-D-alanyl-D-alanine + UDP-N-acetyl-alpha-D-glucosamine = di-trans,octa-cis-undecaprenyl diphospho-[N-acetyl-alpha-D-glucosaminyl-(1->4)]-N-acetyl-alpha-D-muramoyl-L-alanyl-D-glutamyl-meso-2,6-diaminopimeloyl-D-alanyl-D-alanine + UDP + H(+) [RHEA:31227]
Other members. Genes: murJ (AVW16_10345, A0A161R7V7), AVW16_10195 (A0A161SGN8), AVW16_10200 (A0A163CLZ6), ftsI (AVW16_03770, A0A165EK05), mrdA (AVW16_03820, A0A165EK32), AVW16_03030 (A0A165EKN9)
